Organism: alpha proteobacterium IMCC14465. Proteins placed by automatic annotation (unreviewed entries).

Sub-pathway: L-glutamate 5-semialdehyde from L-glutamate
Step 1 of 2: glutamate 5-kinase (EC 2.7.2.11). Genes: proB (IMCC14465_10800, J9E002)
  L-glutamate + ATP = L-glutamyl 5-phosphate + ADP [RHEA:14877]
Step 2 of 2: glutamate-5-semialdehyde dehydrogenase (EC 1.2.1.41). Genes: proA (IMCC14465_10790, J9DGM8)
  L-glutamate 5-semialdehyde + phosphate + NADP(+) = L-glutamyl 5-phosphate + NADPH + H(+) [RHEA:19541]

Sub-pathway: L-proline from L-glutamate 5-semialdehyde
Step 1 of 1: pyrroline-5-carboxylate reductase (EC 1.5.1.2). Genes: proC (IMCC14465_03410, J9DY33)
  L-proline + NAD(+) = (S)-1-pyrroline-5-carboxylate + NADH + 2 H(+) [RHEA:14105]
  L-proline + NADP(+) = (S)-1-pyrroline-5-carboxylate + NADPH + 2 H(+) [RHEA:14109]

Pathway: L-proline biosynthesis (amino-acid biosynthesis) in alpha proteobacterium IMCC14465.
